Efferocytosis - Giardia lamblia
KEGG pathway gla04148
Organism: Giardia lamblia (Eukaryotes > Protists > Metamonada > Diplomonads)
Projected from a reference pathway through KEGG orthologs, so not all of it need apply to this organism.
Only part of this genome's gene assignments is listed here.
Class: Cellular Processes > Transport and catabolism

[Interactions and regulation (reference wiring, genes placed by orthology)]
- GL50803_0010019 [DRS2] changes state to Phosphatidylserine.
- GL50803_008044 [PQLC2] changes state to L-Arginine.

[Genes]
- GL50803_0094582: Ornithine decarboxylase [K01581; EC 4.1.1.17]
- GL50803_0022165: Kinase, STE STE7 [K04368; EC 2.7.12.2]
- GL50803_008496: Rac/Rho-like protein [K04392]
- GL50803_8496: Rac/Rho-like protein [K04392]
- GL50803_0010019: putative Phospholipid-transporting ATPase IA [K14802; EC 7.6.2.1]
- GL50803_0017109: hypothetical protein [K20179]
- GL50803_008044: Seven transmembrane protein 1 [K23678]
